Chromatin organisation > post-translational histone modification > histone phosphorylation > protein kinase (MLK)
Salvia bowleyana, MapMan bin assignment (PLAZA 5.0)

Identifier: 12.3.5.2
Parent bin: Chromatin organisation > post-translational histone modification > histone phosphorylation

Genes assigned to this bin (4):
SalBow1G3873, SalBow1G5696, SalBow2G1843, SalBow6G3137
